Heme O biosynthesis in Gottfriedia solisilvae

Class: Porphyrin-containing compound metabolism. Proteins placed by automatic annotation (unreviewed entries).

Sub-pathway: heme O from protoheme
Step 1 of 1: heme o synthase (EC 2.5.1.141). Genes: ctaB (GCM10007380_23230, A0A8J3F2H7)
  heme b + (2E,6E)-farnesyl diphosphate + H2O = Fe(II)-heme o + diphosphate [RHEA:28070]
